2697499.4 (emmamglass/ProbioticsAndWomensHealth): Inositol phosphate metabolism
Organism: Dietzia massiliensis
3 reactions and 6 genes.
The model file names no subsystems; reactions are grouped by the subsystem or pathway that their identifiers have in BiGG, VMH, KEGG or MetaCyc, so a group may be only a fragment of its pathway.
Identifiers like mex:Mext_4559 are KEGG genes, often of other species, which seem to stand in for this genome's matching genes.

1. 1D-myo-Inositol 1-phosphate phosphohydrolase (rxn30897_c), EC 3.1.3.25
   Inositol 1-phosphate + H2O → L-Inositol + Phosphate  (cytosol)
   Genes: mex:Mext_4559 or dit:C3V38_13265 or dlu:A6035_06855 or dit:C3V38_10925 or pru:PRU_1146

2. 1D-myo-Inositol 4-phosphate phosphohydrolase (rxn28169_c), EC 3.1.3.25
   Inositol 4-phosphate + H2O → Phosphate + L-Inositol  (cytosol)
   Genes: mex:Mext_4559 or dit:C3V38_13265 or dlu:A6035_06855 or dit:C3V38_10925 or pru:PRU_1146

3. D-Chiro-Inositol:Nad+ Oxidoreductase (rxn16798_c), EC 1.1.1.18, 1.1.1.369
   (+)-chiro-inositol + NAD ⇌ (2R,3R,4S,5S,6R)-2,3,4,5,6-pentahydroxycyclohexanone + NADH + H+  (cytosol)
   Genes: msm:MSMEG_4650